Organism: Staphylococcus intermedius NCTC 11048. Proteins placed by automatic annotation (unreviewed entries).

Member: 3-hydroxyacyl-CoA dehydrogenase (EC 1.1.1.35). Genes: NCTC11048_00628 (A0A380G6N7)
  a (3S)-3-hydroxyacyl-CoA + NAD(+) = a 3-oxoacyl-CoA + NADH + H(+) [RHEA:22432]

Pathway: fatty acid beta-oxidation (lipid metabolism) in Staphylococcus intermedius NCTC 11048.
